Organism: Suttonella ornithocola. Proteins placed by automatic annotation (unreviewed entries).

Sub-pathway: 4-methyl-5-(2-phosphoethyl)-thiazole from 5-(2-hydroxyethyl)-4-methylthiazole
Step 1 of 1: hydroxyethylthiazole kinase (EC 2.7.1.50). Genes: NCTC13337_01599 (A0A380MTA0), thiM (NCTC13337_01602, A0A380MUV2)
  5-(2-hydroxyethyl)-4-methylthiazole + ATP = 4-methyl-5-(2-phosphooxyethyl)-thiazole + ADP + H(+) [RHEA:24212]

Not placed at a step:
Other members. Genes: thiD (NCTC13337_01404, A0A380MSH0)

Pathway: thiamine diphosphate biosynthesis (cofactor biosynthesis) in Suttonella ornithocola.
